One subsystem of EMBL GEMs Pontibacillus yanchengensis Y32, a genome-scale metabolic model of Pontibacillus yanchengensis Y32: 4 reactions and 10 genes.
The model file names no subsystems; reactions are grouped by the subsystem or pathway that their identifiers have in BiGG, VMH, KEGG or MetaCyc, so a group may be only a fragment of its pathway.

1. FMN reductase  NADPH dependent
   FMN + H+ + NADPH → NADP+ + Flavin mononucleotide reduced  (cytosol)
   Genes: WP_036822411.1

2. Menaquinol oxidase  71 protons
   2 H+ [cytosol] + 0.5 O2 [cytosol] + Menaquinol 7 [cytosol] → H2O [cytosol] + 2 H+ [extracellular space] + Menaquinone 7 [cytosol]
   Genes: WP_036816812.1 and WP_036816814.1

3. NADH dehydrogenase  Menaquinone 7  no proton
   H+ + NADH + Menaquinone 7 → NAD+ + Menaquinol 7  (cytosol)
   Genes: WP_036820296.1 or WP_036823309.1 or WP_084103180.1

4. Menauinol oxidase  72 protons
   4 H+ [cytosol] + 0.5 O2 [cytosol] + Menaquinol 7 [cytosol] → H2O [cytosol] + 4 H+ [extracellular space] + Menaquinone 7 [cytosol]
   Genes: WP_036820395.1 and WP_036820397.1 and WP_036820399.1 and WP_052111322.1

Subsystem: Membrane bioenergetics